One subsystem of Gut microbiome atlas model msp_0459, a genome-scale metabolic model of unclassified Roseburia (metagenomic species pangenome msp_0459): 23 reactions.
The model file names no subsystems; reactions are grouped by the subsystem or pathway that their identifiers have in BiGG, VMH, KEGG or MetaCyc, so a group may be only a fragment of its pathway.

1. ATP:L-aspartate 4-phosphotransferase, EC 2.7.2.4
   ATP + L-Aspartate + H+ <=> ADP + 4-Phospho-L-aspartate  (cytosol)

2. L-Aspartate-4-semialdehyde:NADP+ oxidoreductase (phosphorylating), EC 1.2.1.11
   NADP + Phosphate + L-Aspartate4-semialdehyde <=> NADPH + 4-Phospho-L-aspartate  (cytosol)

3. L-Cystathionine Lysteine-lyase (deaminating), EC 4.4.1.1
   H2O + Cystathionine <=> NH3 + L-Cysteine + 2-Oxobutyrate  (cytosol)

4. ATP:L-homoserine O-phosphotransferase, EC 2.7.1.39
   ATP + L-Homoserine => ADP + O-Phospho-L-homoserine  (cytosol)

5. O-Phospho-L-homoserine phospho-lyase (adding water), EC 4.2.3.1, 4.2.99.2
   H2O + O-Phospho-L-homoserine => Phosphate + H+ + L-Threonine  (cytosol)

6. L-threonine ammonia-lyase, EC 4.3.1.19
   L-Threonine => NH3 + 2-Oxobutyrate  (cytosol)

7. L-Allothreonine acetaldehyde-lyase, EC 4.1.2.5
   L-Allothreonine => Glycine + Acetaldehyde  (cytosol)

8. S-Adenosyl-L-methionine:glycine methyltransferase, EC 2.1.1.20, 2.1.1.156
   S-Adenosyl-L-methionine + Glycine => S-Adenosyl-homocysteine + H+ + Sarcosine  (cytosol)

9. Sarcosine:oxygen oxidoreductase (demethylating), EC 1.5.3.1
   H2O + O2 + Sarcosine => H2O2 + Glycine + Formaldehyde  (cytosol)

10. Glycine:2-oxoglutarate aminotransferase, EC 2.6.1.4
   2-Oxoglutarate + Glycine <=> L-Glutamate + Glyoxalate  (cytosol)

11. 3-Phosphoserine:2-oxoglutarate aminotransferase, EC 2.6.1.52
   2-Oxoglutarate + phosphoserine <=> L-Glutamate + 3-Phosphonooxypyruvate  (cytosol)

12. L-2,4-diaminobutyrate:2-oxoglutarate 4-aminotransferase, EC 2.6.1.76
   L-Glutamate + L-Aspartate4-semialdehyde <=> 2-Oxoglutarate + L-2,4-Diaminobutyrate  (cytosol)

13. L-2,4-diaminobutanoate carboxy-lyase, EC 4.1.1.86
   H+ + L-2,4-Diaminobutyrate => CO2 + 1,3-Propanediamine  (cytosol)

14. 3-Phospho-D-glycerate:NAD+ 2-oxidoreductase, EC 1.1.1.95
   NADH + H+ + 3-Phosphonooxypyruvate => NAD + 3-Phosphoglycerate  (cytosol)

15. L-Serine:glyoxylate aminotransferase, EC 2.6.1.45
   Glyoxalate + L-Serine <=> Glycine + Hydroxypyruvate  (cytosol)

16. L-Threonine acetaldehyde-lyase, EC 4.1.2.5
   Glycine + Acetaldehyde => L-Threonine  (cytosol)

17. 5,10-Methylenetetrahydrofolate:glycine hydroxymethyltransferase, EC 2.1.2.1
   H2O + Glycine + 5-10-Methylenetetrahydrofolate <=> L-Serine + Tetrahydrofolate  (cytosol)

18. L-serine ammonia-lyase, EC 4.2.1.13, 4.3.1.15, 4.3.1.17, 4.3.1.19
   L-Serine => NH3 + Pyruvate  (cytosol)

19. L-Serine:pyruvate aminotransferase, EC 2.6.1.51
   Pyruvate + L-Serine <=> L-Alanine + Hydroxypyruvate  (cytosol)

20. D-Glycerate:NADP+ 2-oxidoreductase, EC 1.1.1.26, 1.1.1.29, 1.1.1.81
   NADH + H+ + Hydroxypyruvate => NAD + Glycerate  (cytosol)

21. D-Glycerate:NADP+ 2-oxidoreductase, EC 1.1.1.79, 1.1.1.81
   NADPH + H+ + Hydroxypyruvate => NADP + Glycerate  (cytosol)

22. L-Serine hydro-lyase (adding indoleglycerol-phosphate), EC 4.2.1.20
   L-Serine + Indoleglycerol phosphate => H2O + L-Tryptophan + Glyceraldehyde3-phosphate  (cytosol)

23. dihydrolipoylprotein:NAD+ oxidoreductase, EC 1.8.1.4
   NAD + Dihydrolipolprotein <=> NADH + H+ + Lipoylprotein  (cytosol)

Subsystem: Glycine, serine and threonine metabolism